Steroid biosynthesis in Zygosaccharomyces rouxii (part 1 of 2)
Subsystem of ecModel (Yeast-Species-GEMs, ec_Zygosaccharomyces_rouxii_GEM), a genome-scale metabolic model of Zygosaccharomyces rouxii. It holds 227 reactions and 21 genes.

1. C-4 methyl sterol oxidase (r_0238), EC 1.14.13.72
   4alpha-methylzymosterol + H+ + NADPH + oxygen -> H2O + NADP(+) + zymosterol intermediate 1a  (cytoplasm)
   Genes: C5DRE2_ZYGRC or C5DRE2_ZYGRC

2. C-3 sterol dehydrogenase (r_0234), EC 1.1.1.170
   NADP(+) + zymosterol intermediate 1c -> carbon dioxide + H+ + NADPH + zymosterol intermediate 2  (cytoplasm)
   Genes: C5E084_ZYGRC

3. C-4 methyl sterol oxidase (r_0239), EC 1.14.13.72
   H+ + NADPH + oxygen + zymosterol intermediate 1a -> 2 H2O + NADP(+) + zymosterol intermediate 1b  (cytoplasm)
   Genes: C5DRE2_ZYGRC or C5DRE2_ZYGRC

4. C-4 methyl sterol oxidase (r_0240), EC 1.14.13.72
   H+ + NADPH + oxygen + zymosterol intermediate 1b -> H2O + NADP(+) + zymosterol intermediate 1c  (cytoplasm)
   Genes: C5DRE2_ZYGRC or C5DRE2_ZYGRC

5. C-5 sterol desaturase (r_0242), EC 1.14.19.20
   episterol + H+ + NADPH + oxygen -> ergosta-5,7,24(28)-trien-3beta-ol + 2 H2O + NADP(+)  (cytoplasm)
   Genes: C5DX93_ZYGRC

6. C-22 sterol desaturase (NADP) (r_0233), EC 1.14.19.41
   ergosta-5,7,24(28)-trien-3beta-ol + H+ + NADPH + oxygen -> ergosta-5,7,22,24(28)-tetraen-3beta-ol + 2 H2O + NADP(+)  (cytoplasm)
   Genes: C5E4H6_ZYGRC

7. C-s24 sterol reductase (r_0244), EC 1.3.1.71
   ergosta-5,7,22,24(28)-tetraen-3beta-ol + H+ + NADPH -> ergosterol + NADP(+)  (endoplasmic reticulum)
   Genes: C5E068_ZYGRC

8. squalene epoxidase (NAD) (r_1010), EC 1.14.14.17
   H+ + NADH + oxygen + squalene -> (S)-2,3-epoxysqualene + H2O + NAD  (endoplasmic reticulum)
   Genes: C5DRS7_ZYGRC

9. squalene epoxidase (NADP) (r_1011), EC 1.14.14.17
   H+ + NADPH + oxygen + squalene -> (S)-2,3-epoxysqualene + H2O + NADP(+)  (endoplasmic reticulum)
   Genes: C5DRS7_ZYGRC

10. squalene synthase (r_1012), EC 2.5.1.21
   2 farnesyl diphosphate + H+ + NADPH -> 2 diphosphate + NADP(+) + squalene  (cytoplasm)
   Genes: C5DP71_ZYGRC

11. diacylglycerol acyltransferase (1-16:0, 2-16:1, 3-16:0), ER membrane (r_2368), EC 2.3.1.20, 2.3.1.22, 2.3.1.26
   palmitoyl-CoA + diglyceride (1-16:0, 2-16:1) -> coenzyme A + triglyceride (1-16:0, 2-16:1, 3-16:0)  (endoplasmic reticulum membrane)
   Genes: C5DVR1_ZYGRC or C5DXS1_ZYGRC

12. diacylglycerol acyltransferase (1-16:0, 2-18:1, 3-16:0), ER membrane (r_2369), EC 2.3.1.20, 2.3.1.22, 2.3.1.26
   palmitoyl-CoA + diglyceride (1-16:0, 2-18:1) -> coenzyme A + triglyceride (1-16:0, 2-18:1, 3-16:0)  (endoplasmic reticulum membrane)
   Genes: C5DVR1_ZYGRC or C5DXS1_ZYGRC

13. diacylglycerol acyltransferase (1-16:1, 2-16:1, 3-16:0), ER membrane (r_2370), EC 2.3.1.20, 2.3.1.22, 2.3.1.26
   palmitoyl-CoA + diglyceride (1-16:1, 2-16:1) -> coenzyme A + triglyceride (1-16:1, 2-16:1, 3-16:0)  (endoplasmic reticulum membrane)
   Genes: C5DVR1_ZYGRC or C5DXS1_ZYGRC

14. diacylglycerol acyltransferase (1-16:1, 2-18:1, 3-16:0), ER membrane (r_2371), EC 2.3.1.20, 2.3.1.22, 2.3.1.26
   palmitoyl-CoA + diglyceride (1-16:1, 2-18:1) -> coenzyme A + triglyceride (1-16:1, 2-18:1, 3-16:0)  (endoplasmic reticulum membrane)
   Genes: C5DVR1_ZYGRC or C5DXS1_ZYGRC

15. diacylglycerol acyltransferase (1-18:0, 2-16:1, 3-16:0), ER membrane (r_2372), EC 2.3.1.20, 2.3.1.22, 2.3.1.26
   palmitoyl-CoA + diglyceride (1-18:0, 2-16:1) -> coenzyme A + triglyceride (1-18:0, 2-16:1, 3-16:0)  (endoplasmic reticulum membrane)
   Genes: C5DVR1_ZYGRC or C5DXS1_ZYGRC

16. diacylglycerol acyltransferase (1-18:0, 2-18:1, 3-16:0), ER membrane (r_2373), EC 2.3.1.20, 2.3.1.22, 2.3.1.26
   palmitoyl-CoA + diglyceride (1-18:0, 2-18:1) -> coenzyme A + triglyceride (1-18:0, 2-18:1, 3-16:0)  (endoplasmic reticulum membrane)
   Genes: C5DVR1_ZYGRC or C5DXS1_ZYGRC

17. diacylglycerol acyltransferase (1-18:1, 2-16:1, 3-16:0), ER membrane (r_2374), EC 2.3.1.20, 2.3.1.22, 2.3.1.26
   palmitoyl-CoA + diglyceride (1-18:1, 2-16:1) -> coenzyme A + triglyceride (1-18:1, 2-16:1, 3-16:0)  (endoplasmic reticulum membrane)
   Genes: C5DVR1_ZYGRC or C5DXS1_ZYGRC

18. diacylglycerol acyltransferase (1-18:1, 2-18:1, 3-16:0), ER membrane (r_2375), EC 2.3.1.20, 2.3.1.22, 2.3.1.26
   palmitoyl-CoA + diglyceride (1-18:1, 2-18:1) -> coenzyme A + triglyceride (1-18:1, 2-18:1, 3-16:0)  (endoplasmic reticulum membrane)
   Genes: C5DVR1_ZYGRC or C5DXS1_ZYGRC

19. diacylglycerol acyltransferase (1-16:0, 2-16:1, 3-18:0), ER membrane (r_2384), EC 2.3.1.20, 2.3.1.22, 2.3.1.26
   stearoyl-CoA + diglyceride (1-16:0, 2-16:1) -> coenzyme A + triglyceride (1-16:0, 2-16:1, 3-18:0)  (endoplasmic reticulum membrane)
   Genes: C5DVR1_ZYGRC or C5DXS1_ZYGRC

20. diacylglycerol acyltransferase (1-16:0, 2-18:1, 3-18:0), ER membrane (r_2385), EC 2.3.1.20, 2.3.1.22, 2.3.1.26
   stearoyl-CoA + diglyceride (1-16:0, 2-18:1) -> coenzyme A + triglyceride (1-16:0, 2-18:1, 3-18:0)  (endoplasmic reticulum membrane)
   Genes: C5DVR1_ZYGRC or C5DXS1_ZYGRC

21. diacylglycerol acyltransferase (1-16:1, 2-16:1, 3-18:0), ER membrane (r_2386), EC 2.3.1.20, 2.3.1.22, 2.3.1.26
   stearoyl-CoA + diglyceride (1-16:1, 2-16:1) -> coenzyme A + triglyceride (1-16:1, 2-16:1, 3-18:0)  (endoplasmic reticulum membrane)
   Genes: C5DVR1_ZYGRC or C5DXS1_ZYGRC

22. diacylglycerol acyltransferase (1-16:1, 2-18:1, 3-18:0), ER membrane (r_2387), EC 2.3.1.20, 2.3.1.22, 2.3.1.26
   stearoyl-CoA + diglyceride (1-16:1, 2-18:1) -> coenzyme A + triglyceride (1-16:1, 2-18:1, 3-18:0)  (endoplasmic reticulum membrane)
   Genes: C5DVR1_ZYGRC or C5DXS1_ZYGRC

23. diacylglycerol acyltransferase (1-18:0, 2-16:1, 3-18:0), ER membrane (r_2388), EC 2.3.1.20, 2.3.1.22, 2.3.1.26
   stearoyl-CoA + diglyceride (1-18:0, 2-16:1) -> coenzyme A + triglyceride (1-18:0, 2-16:1, 3-18:0)  (endoplasmic reticulum membrane)
   Genes: C5DVR1_ZYGRC or C5DXS1_ZYGRC

24. diacylglycerol acyltransferase (1-18:0, 2-18:1, 3-18:0), ER membrane (r_2389), EC 2.3.1.20, 2.3.1.22, 2.3.1.26
   stearoyl-CoA + diglyceride (1-18:0, 2-18:1) -> coenzyme A + triglyceride (1-18:0, 2-18:1, 3-18:0)  (endoplasmic reticulum membrane)
   Genes: C5DVR1_ZYGRC or C5DXS1_ZYGRC

25. diacylglycerol acyltransferase (1-18:1, 2-16:1, 3-18:0), ER membrane (r_2390), EC 2.3.1.20, 2.3.1.22, 2.3.1.26
   stearoyl-CoA + diglyceride (1-18:1, 2-16:1) -> coenzyme A + triglyceride (1-18:1, 2-16:1, 3-18:0)  (endoplasmic reticulum membrane)
   Genes: C5DVR1_ZYGRC or C5DXS1_ZYGRC

26. diacylglycerol acyltransferase (1-18:1, 2-18:1, 3-18:0), ER membrane (r_2391), EC 2.3.1.20, 2.3.1.22, 2.3.1.26
   stearoyl-CoA + diglyceride (1-18:1, 2-18:1) -> coenzyme A + triglyceride (1-18:1, 2-18:1, 3-18:0)  (endoplasmic reticulum membrane)
   Genes: C5DVR1_ZYGRC or C5DXS1_ZYGRC

27. ergosteryl ester hydrolase (16:1), lipid particle (r_3252), EC 3.1.1.13
   ergosteryl palmitoleate + H2O -> ergosterol + H+ + palmitoleate  (lipid particle)
   Genes: C5E1E4_ZYGRC or ZYRO0B10472g

28. ergosteryl ester hydrolase (18:1), lipid particle (r_3253), EC 3.1.1.13
   H2O + ergosteryl oleate -> ergosterol + H+ + oleate  (lipid particle)
   Genes: C5E1E4_ZYGRC or ZYRO0B10472g

29. lanosterol synthase (No1) (r_0698No1)
   (S)-2,3-epoxysqualene + 7.6947e-07 prot_C5DVX4 -> lanosterol  (cytoplasm)
   Genes: C5DVX4_ZYGRC

30. cytochrome P450 lanosterol 14-alpha-demethylase (NADP) (r_0317), EC 1.14.13.70, 1.6.2.4
   2 H+ + lanosterol + 3 NADPH + 3 oxygen -> 4,4-dimethyl-5alpha-cholesta-8,14,24-trien-3beta-ol + formate + 4 H2O + 3 NADP(+)  (cytoplasm)
   Genes: C5DWE0_ZYGRC and C5E0Y2_ZYGRC

31. C-14 sterol reductase (r_0231), EC 1.3.1.70
   4,4-dimethyl-5alpha-cholesta-8,14,24-trien-3beta-ol + H+ + NADPH -> 14-demethyllanosterol + NADP(+)  (cytoplasm)
   Genes: C5DRA2_ZYGRC

32. C-4 sterol methyl oxidase (4,4-dimethylzymosterol) (r_0241), EC 1.14.13.72
   14-demethyllanosterol + 3 H+ + 3 NADPH + 3 oxygen -> 4beta-methylzymosterol-4alpha-carboxylic acid + 4 H2O + 3 NADP(+)  (cytoplasm)
   Genes: C5DRE2_ZYGRC or C5DRE2_ZYGRC

33. C-3 sterol dehydrogenase (4-methylzymosterol) (r_0235), EC 1.1.1.170
   4beta-methylzymosterol-4alpha-carboxylic acid + NAD -> 3-dehydro-4-methylzymosterol + carbon dioxide + H+ + NADH  (cytoplasm)
   Genes: C5E084_ZYGRC

34. S-adenosyl-methionine delta-24-sterol-c-methyltransferase (No1) (r_0986No1)
   S-adenosyl-L-methionine + zymosterol + 0.025253 prot_C5DW78 -> fecosterol + H+ + S-adenosyl-L-homocysteine  (cytoplasm)
   Genes: C5DW78_ZYGRC

35. 1-acyl-sn-glycerol-3-phosphate acyltransferase (1-16:0, 2-18:1), lipid particle (arm) (arm_r_2340)
   oleoyl-CoA + 1-acyl-sn-glycerol 3-phosphate (16:0) -> pmet_r_2340  (lipid particle)
   Genes: C5DRC3_ZYGRC or C5E0P4_ZYGRC

36. 1-acyl-sn-glycerol-3-phosphate acyltransferase (1-16:0, 2-18:1), lipid particle (No1) (r_2340No1)
   0.0037037 prot_C5DRC3 [cytoplasm] + pmet_r_2340 [lipid particle] -> coenzyme A [lipid particle] + phosphatidate (1-16:0, 2-18:1) [lipid particle]
   Genes: C5DRC3_ZYGRC

37. 1-acyl-sn-glycerol-3-phosphate acyltransferase (1-16:0, 2-18:1), lipid particle (No2) (r_2340No2)
   pmet_r_2340 [lipid particle] + 0.00015579 prot_C5E0P4 [cytoplasm] -> coenzyme A [lipid particle] + phosphatidate (1-16:0, 2-18:1) [lipid particle]
   Genes: C5E0P4_ZYGRC

38. 1-acyl-sn-glycerol-3-phosphate acyltransferase (1-16:1, 2-18:1), lipid particle (arm) (arm_r_2341)
   oleoyl-CoA + 1-acyl-sn-glycerol 3-phosphate (16:1) -> pmet_r_2341  (lipid particle)
   Genes: C5DRC3_ZYGRC or C5E0P4_ZYGRC

39. 1-acyl-sn-glycerol-3-phosphate acyltransferase (1-16:1, 2-18:1), lipid particle (No1) (r_2341No1)
   0.0037037 prot_C5DRC3 [cytoplasm] + pmet_r_2341 [lipid particle] -> coenzyme A [lipid particle] + phosphatidate (1-16:1, 2-18:1) [lipid particle]
   Genes: C5DRC3_ZYGRC

40. 1-acyl-sn-glycerol-3-phosphate acyltransferase (1-16:1, 2-18:1), lipid particle (No2) (r_2341No2)
   0.00015579 prot_C5E0P4 [cytoplasm] + pmet_r_2341 [lipid particle] -> coenzyme A [lipid particle] + phosphatidate (1-16:1, 2-18:1) [lipid particle]
   Genes: C5E0P4_ZYGRC

41. 1-acyl-sn-glycerol-3-phosphate acyltransferase (1-18:0, 2-18:1), lipid particle (arm) (arm_r_2342)
   oleoyl-CoA + 1-acyl-sn-glycerol 3-phosphate (18:0) -> pmet_r_2342  (lipid particle)
   Genes: C5DRC3_ZYGRC or C5E0P4_ZYGRC

42. 1-acyl-sn-glycerol-3-phosphate acyltransferase (1-18:0, 2-18:1), lipid particle (No1) (r_2342No1)
   0.0037037 prot_C5DRC3 [cytoplasm] + pmet_r_2342 [lipid particle] -> coenzyme A [lipid particle] + phosphatidate (1-18:0, 2-18:1) [lipid particle]
   Genes: C5DRC3_ZYGRC

43. 1-acyl-sn-glycerol-3-phosphate acyltransferase (1-18:0, 2-18:1), lipid particle (No2) (r_2342No2)
   0.00015579 prot_C5E0P4 [cytoplasm] + pmet_r_2342 [lipid particle] -> coenzyme A [lipid particle] + phosphatidate (1-18:0, 2-18:1) [lipid particle]
   Genes: C5E0P4_ZYGRC

44. 1-acyl-sn-glycerol-3-phosphate acyltransferase (1-18:1, 2-18:1), lipid particle (arm) (arm_r_2343)
   oleoyl-CoA + 1-acyl-sn-glycerol 3-phosphate (18:1) -> pmet_r_2343  (lipid particle)
   Genes: C5DRC3_ZYGRC or C5E0P4_ZYGRC

45. 1-acyl-sn-glycerol-3-phosphate acyltransferase (1-18:1, 2-18:1), lipid particle (No1) (r_2343No1)
   0.0037037 prot_C5DRC3 [cytoplasm] + pmet_r_2343 [lipid particle] -> coenzyme A [lipid particle] + phosphatidate (1-18:1, 2-18:1) [lipid particle]
   Genes: C5DRC3_ZYGRC

46. 1-acyl-sn-glycerol-3-phosphate acyltransferase (1-18:1, 2-18:1), lipid particle (No2) (r_2343No2)
   0.00015579 prot_C5E0P4 [cytoplasm] + pmet_r_2343 [lipid particle] -> coenzyme A [lipid particle] + phosphatidate (1-18:1, 2-18:1) [lipid particle]
   Genes: C5E0P4_ZYGRC

47. TAG lipase (1-16:0, 2-16:1, 3-16:0), lipid particle (arm) (arm_r_3264)
   triglyceride (1-16:0, 2-16:1, 3-16:0) + H2O -> pmet_r_3264  (lipid particle)
   Genes: C5DXZ7_ZYGRC or C5E0P4_ZYGRC or C5DSL5_ZYGRC or C5DVP4_ZYGRC

48. TAG lipase (1-16:0, 2-16:1, 3-16:0), lipid particle (No1) (r_3264No1)
   pmet_r_3264 [lipid particle] + 0.00015579 prot_C5DXZ7 [cytoplasm] -> H+ [lipid particle] + palmitate [lipid particle] + diglyceride (1-16:0, 2-16:1) [lipid particle]
   Genes: C5DXZ7_ZYGRC

49. TAG lipase (1-16:0, 2-16:1, 3-16:0), lipid particle (No2) (r_3264No2)
   0.00015579 prot_C5E0P4 [cytoplasm] + pmet_r_3264 [lipid particle] -> H+ [lipid particle] + palmitate [lipid particle] + diglyceride (1-16:0, 2-16:1) [lipid particle]
   Genes: C5E0P4_ZYGRC

50. TAG lipase (1-16:0, 2-16:1, 3-16:0), lipid particle (No3) (r_3264No3)
   pmet_r_3264 [lipid particle] + 0.00015579 prot_C5DSL5 [cytoplasm] -> H+ [lipid particle] + palmitate [lipid particle] + diglyceride (1-16:0, 2-16:1) [lipid particle]
   Genes: C5DSL5_ZYGRC

51. TAG lipase (1-16:0, 2-16:1, 3-16:0), lipid particle (No4) (r_3264No4)
   pmet_r_3264 [lipid particle] + 0.00015579 prot_C5DVP4 [cytoplasm] -> H+ [lipid particle] + palmitate [lipid particle] + diglyceride (1-16:0, 2-16:1) [lipid particle]
   Genes: C5DVP4_ZYGRC

52. TAG lipase (1-16:0, 2-16:1, 3-16:1), lipid particle (arm) (arm_r_3265)
   triglyceride (1-16:0, 2-16:1, 3-16:1) + H2O -> pmet_r_3265  (lipid particle)
   Genes: C5DXZ7_ZYGRC or C5E0P4_ZYGRC or C5DSL5_ZYGRC

53. TAG lipase (1-16:0, 2-16:1, 3-16:1), lipid particle (No1) (r_3265No1)
   0.00015579 prot_C5DXZ7 [cytoplasm] + pmet_r_3265 [lipid particle] -> H+ [lipid particle] + palmitoleate [lipid particle] + diglyceride (1-16:0, 2-16:1) [lipid particle]
   Genes: C5DXZ7_ZYGRC

54. TAG lipase (1-16:0, 2-16:1, 3-16:1), lipid particle (No2) (r_3265No2)
   0.00015579 prot_C5E0P4 [cytoplasm] + pmet_r_3265 [lipid particle] -> H+ [lipid particle] + palmitoleate [lipid particle] + diglyceride (1-16:0, 2-16:1) [lipid particle]
   Genes: C5E0P4_ZYGRC

55. TAG lipase (1-16:0, 2-16:1, 3-16:1), lipid particle (No3) (r_3265No3)
   0.00015579 prot_C5DSL5 [cytoplasm] + pmet_r_3265 [lipid particle] -> H+ [lipid particle] + palmitoleate [lipid particle] + diglyceride (1-16:0, 2-16:1) [lipid particle]
   Genes: C5DSL5_ZYGRC

56. TAG lipase (1-16:0, 2-16:1, 3-18:0), lipid particle (arm) (arm_r_3266)
   triglyceride (1-16:0, 2-16:1, 3-18:0) + H2O -> pmet_r_3266  (lipid particle)
   Genes: C5DXZ7_ZYGRC or C5E0P4_ZYGRC or C5DSL5_ZYGRC

57. TAG lipase (1-16:0, 2-16:1, 3-18:0), lipid particle (No1) (r_3266No1)
   0.00015579 prot_C5DXZ7 [cytoplasm] + pmet_r_3266 [lipid particle] -> H+ [lipid particle] + stearate [lipid particle] + diglyceride (1-16:0, 2-16:1) [lipid particle]
   Genes: C5DXZ7_ZYGRC

58. TAG lipase (1-16:0, 2-16:1, 3-18:0), lipid particle (No2) (r_3266No2)
   0.00015579 prot_C5E0P4 [cytoplasm] + pmet_r_3266 [lipid particle] -> H+ [lipid particle] + stearate [lipid particle] + diglyceride (1-16:0, 2-16:1) [lipid particle]
   Genes: C5E0P4_ZYGRC

59. TAG lipase (1-16:0, 2-16:1, 3-18:0), lipid particle (No3) (r_3266No3)
   0.00015579 prot_C5DSL5 [cytoplasm] + pmet_r_3266 [lipid particle] -> H+ [lipid particle] + stearate [lipid particle] + diglyceride (1-16:0, 2-16:1) [lipid particle]
   Genes: C5DSL5_ZYGRC

60. TAG lipase (1-16:0, 2-16:1, 3-18:1), lipid particle (arm) (arm_r_3267)
   triglyceride (1-16:0, 2-16:1, 3-18:1) + H2O -> pmet_r_3267  (lipid particle)
   Genes: C5DXZ7_ZYGRC or C5E0P4_ZYGRC or C5DSL5_ZYGRC

61. TAG lipase (1-16:0, 2-16:1, 3-18:1), lipid particle (No1) (r_3267No1)
   0.00015579 prot_C5DXZ7 [cytoplasm] + pmet_r_3267 [lipid particle] -> H+ [lipid particle] + oleate [lipid particle] + diglyceride (1-16:0, 2-16:1) [lipid particle]
   Genes: C5DXZ7_ZYGRC

62. TAG lipase (1-16:0, 2-16:1, 3-18:1), lipid particle (No2) (r_3267No2)
   0.00015579 prot_C5E0P4 [cytoplasm] + pmet_r_3267 [lipid particle] -> H+ [lipid particle] + oleate [lipid particle] + diglyceride (1-16:0, 2-16:1) [lipid particle]
   Genes: C5E0P4_ZYGRC

63. TAG lipase (1-16:0, 2-16:1, 3-18:1), lipid particle (No3) (r_3267No3)
   0.00015579 prot_C5DSL5 [cytoplasm] + pmet_r_3267 [lipid particle] -> H+ [lipid particle] + oleate [lipid particle] + diglyceride (1-16:0, 2-16:1) [lipid particle]
   Genes: C5DSL5_ZYGRC

64. TAG lipase (1-16:1, 2-16:1, 3-16:0), lipid particle (arm) (arm_r_3268)
   triglyceride (1-16:1, 2-16:1, 3-16:0) + H2O -> pmet_r_3268  (lipid particle)
   Genes: C5DXZ7_ZYGRC or C5E0P4_ZYGRC or C5DSL5_ZYGRC

65. TAG lipase (1-16:1, 2-16:1, 3-16:0), lipid particle (No1) (r_3268No1)
   0.00015579 prot_C5DXZ7 [cytoplasm] + pmet_r_3268 [lipid particle] -> H+ [lipid particle] + palmitate [lipid particle] + diglyceride (1-16:1, 2-16:1) [lipid particle]
   Genes: C5DXZ7_ZYGRC

66. TAG lipase (1-16:1, 2-16:1, 3-16:0), lipid particle (No2) (r_3268No2)
   0.00015579 prot_C5E0P4 [cytoplasm] + pmet_r_3268 [lipid particle] -> H+ [lipid particle] + palmitate [lipid particle] + diglyceride (1-16:1, 2-16:1) [lipid particle]
   Genes: C5E0P4_ZYGRC

67. TAG lipase (1-16:1, 2-16:1, 3-16:0), lipid particle (No3) (r_3268No3)
   0.00015579 prot_C5DSL5 [cytoplasm] + pmet_r_3268 [lipid particle] -> H+ [lipid particle] + palmitate [lipid particle] + diglyceride (1-16:1, 2-16:1) [lipid particle]
   Genes: C5DSL5_ZYGRC

68. TAG lipase (1-16:1, 2-16:1, 3-16:1), lipid particle (arm) (arm_r_3269)
   triglyceride (1-16:1, 2-16:1, 3-16:1) + H2O -> pmet_r_3269  (lipid particle)
   Genes: C5DXZ7_ZYGRC or C5E0P4_ZYGRC or C5DSL5_ZYGRC

69. TAG lipase (1-16:1, 2-16:1, 3-16:1), lipid particle (No1) (r_3269No1)
   0.00015579 prot_C5DXZ7 [cytoplasm] + pmet_r_3269 [lipid particle] -> H+ [lipid particle] + palmitoleate [lipid particle] + diglyceride (1-16:1, 2-16:1) [lipid particle]
   Genes: C5DXZ7_ZYGRC

70. TAG lipase (1-16:1, 2-16:1, 3-16:1), lipid particle (No2) (r_3269No2)
   0.00015579 prot_C5E0P4 [cytoplasm] + pmet_r_3269 [lipid particle] -> H+ [lipid particle] + palmitoleate [lipid particle] + diglyceride (1-16:1, 2-16:1) [lipid particle]
   Genes: C5E0P4_ZYGRC

71. TAG lipase (1-16:1, 2-16:1, 3-16:1), lipid particle (No3) (r_3269No3)
   0.00015579 prot_C5DSL5 [cytoplasm] + pmet_r_3269 [lipid particle] -> H+ [lipid particle] + palmitoleate [lipid particle] + diglyceride (1-16:1, 2-16:1) [lipid particle]
   Genes: C5DSL5_ZYGRC

72. TAG lipase (1-16:1, 2-16:1, 3-18:0), lipid particle (arm) (arm_r_3270)
   triglyceride (1-16:1, 2-16:1, 3-18:0) + H2O -> pmet_r_3270  (lipid particle)
   Genes: C5DXZ7_ZYGRC or C5E0P4_ZYGRC or C5DSL5_ZYGRC

73. TAG lipase (1-16:1, 2-16:1, 3-18:0), lipid particle (No1) (r_3270No1)
   0.00015579 prot_C5DXZ7 [cytoplasm] + pmet_r_3270 [lipid particle] -> H+ [lipid particle] + stearate [lipid particle] + diglyceride (1-16:1, 2-16:1) [lipid particle]
   Genes: C5DXZ7_ZYGRC

74. TAG lipase (1-16:1, 2-16:1, 3-18:0), lipid particle (No2) (r_3270No2)
   0.00015579 prot_C5E0P4 [cytoplasm] + pmet_r_3270 [lipid particle] -> H+ [lipid particle] + stearate [lipid particle] + diglyceride (1-16:1, 2-16:1) [lipid particle]
   Genes: C5E0P4_ZYGRC

75. TAG lipase (1-16:1, 2-16:1, 3-18:0), lipid particle (No3) (r_3270No3)
   0.00015579 prot_C5DSL5 [cytoplasm] + pmet_r_3270 [lipid particle] -> H+ [lipid particle] + stearate [lipid particle] + diglyceride (1-16:1, 2-16:1) [lipid particle]
   Genes: C5DSL5_ZYGRC

76. TAG lipase (1-16:1, 2-16:1, 3-18:1), lipid particle (arm) (arm_r_3271)
   triglyceride (1-16:1, 2-16:1, 3-18:1) + H2O -> pmet_r_3271  (lipid particle)
   Genes: C5DXZ7_ZYGRC or C5E0P4_ZYGRC or C5DSL5_ZYGRC

77. TAG lipase (1-16:1, 2-16:1, 3-18:1), lipid particle (No1) (r_3271No1)
   0.00015579 prot_C5DXZ7 [cytoplasm] + pmet_r_3271 [lipid particle] -> H+ [lipid particle] + oleate [lipid particle] + diglyceride (1-16:1, 2-16:1) [lipid particle]
   Genes: C5DXZ7_ZYGRC

78. TAG lipase (1-16:1, 2-16:1, 3-18:1), lipid particle (No2) (r_3271No2)
   0.00015579 prot_C5E0P4 [cytoplasm] + pmet_r_3271 [lipid particle] -> H+ [lipid particle] + oleate [lipid particle] + diglyceride (1-16:1, 2-16:1) [lipid particle]
   Genes: C5E0P4_ZYGRC

79. TAG lipase (1-16:1, 2-16:1, 3-18:1), lipid particle (No3) (r_3271No3)
   0.00015579 prot_C5DSL5 [cytoplasm] + pmet_r_3271 [lipid particle] -> H+ [lipid particle] + oleate [lipid particle] + diglyceride (1-16:1, 2-16:1) [lipid particle]
   Genes: C5DSL5_ZYGRC

80. TAG lipase (1-18:0, 2-16:1, 3-16:0), lipid particle (arm) (arm_r_3272)
   triglyceride (1-18:0, 2-16:1, 3-16:0) + H2O -> pmet_r_3272  (lipid particle)
   Genes: C5DXZ7_ZYGRC or C5E0P4_ZYGRC or C5DSL5_ZYGRC

81. TAG lipase (1-18:0, 2-16:1, 3-16:0), lipid particle (No1) (r_3272No1)
   0.00015579 prot_C5DXZ7 [cytoplasm] + pmet_r_3272 [lipid particle] -> H+ [lipid particle] + palmitate [lipid particle] + diglyceride (1-18:0, 2-16:1) [lipid particle]
   Genes: C5DXZ7_ZYGRC

82. TAG lipase (1-18:0, 2-16:1, 3-16:0), lipid particle (No2) (r_3272No2)
   0.00015579 prot_C5E0P4 [cytoplasm] + pmet_r_3272 [lipid particle] -> H+ [lipid particle] + palmitate [lipid particle] + diglyceride (1-18:0, 2-16:1) [lipid particle]
   Genes: C5E0P4_ZYGRC

83. TAG lipase (1-18:0, 2-16:1, 3-16:0), lipid particle (No3) (r_3272No3)
   0.00015579 prot_C5DSL5 [cytoplasm] + pmet_r_3272 [lipid particle] -> H+ [lipid particle] + palmitate [lipid particle] + diglyceride (1-18:0, 2-16:1) [lipid particle]
   Genes: C5DSL5_ZYGRC

84. TAG lipase (1-18:0, 2-16:1, 3-16:1), lipid particle (arm) (arm_r_3273)
   triglyceride (1-18:0, 2-16:1, 3-16:1) + H2O -> pmet_r_3273  (lipid particle)
   Genes: C5DXZ7_ZYGRC or C5E0P4_ZYGRC or C5DSL5_ZYGRC

85. TAG lipase (1-18:0, 2-16:1, 3-16:1), lipid particle (No1) (r_3273No1)
   0.00015579 prot_C5DXZ7 [cytoplasm] + pmet_r_3273 [lipid particle] -> H+ [lipid particle] + palmitoleate [lipid particle] + diglyceride (1-18:0, 2-16:1) [lipid particle]
   Genes: C5DXZ7_ZYGRC

86. TAG lipase (1-18:0, 2-16:1, 3-16:1), lipid particle (No2) (r_3273No2)
   0.00015579 prot_C5E0P4 [cytoplasm] + pmet_r_3273 [lipid particle] -> H+ [lipid particle] + palmitoleate [lipid particle] + diglyceride (1-18:0, 2-16:1) [lipid particle]
   Genes: C5E0P4_ZYGRC

87. TAG lipase (1-18:0, 2-16:1, 3-16:1), lipid particle (No3) (r_3273No3)
   0.00015579 prot_C5DSL5 [cytoplasm] + pmet_r_3273 [lipid particle] -> H+ [lipid particle] + palmitoleate [lipid particle] + diglyceride (1-18:0, 2-16:1) [lipid particle]
   Genes: C5DSL5_ZYGRC

88. TAG lipase (1-18:0, 2-16:1, 3-18:0), lipid particle (arm) (arm_r_3274)
   triglyceride (1-18:0, 2-16:1, 3-18:0) + H2O -> pmet_r_3274  (lipid particle)
   Genes: C5DXZ7_ZYGRC or C5E0P4_ZYGRC or C5DSL5_ZYGRC

89. TAG lipase (1-18:0, 2-16:1, 3-18:0), lipid particle (No1) (r_3274No1)
   0.00015579 prot_C5DXZ7 [cytoplasm] + pmet_r_3274 [lipid particle] -> H+ [lipid particle] + stearate [lipid particle] + diglyceride (1-18:0, 2-16:1) [lipid particle]
   Genes: C5DXZ7_ZYGRC

90. TAG lipase (1-18:0, 2-16:1, 3-18:0), lipid particle (No2) (r_3274No2)
   0.00015579 prot_C5E0P4 [cytoplasm] + pmet_r_3274 [lipid particle] -> H+ [lipid particle] + stearate [lipid particle] + diglyceride (1-18:0, 2-16:1) [lipid particle]
   Genes: C5E0P4_ZYGRC

91. TAG lipase (1-18:0, 2-16:1, 3-18:0), lipid particle (No3) (r_3274No3)
   0.00015579 prot_C5DSL5 [cytoplasm] + pmet_r_3274 [lipid particle] -> H+ [lipid particle] + stearate [lipid particle] + diglyceride (1-18:0, 2-16:1) [lipid particle]
   Genes: C5DSL5_ZYGRC

92. TAG lipase (1-18:0, 2-16:1, 3-18:1), lipid particle (arm) (arm_r_3275)
   triglyceride (1-18:0, 2-16:1, 3-18:1) + H2O -> pmet_r_3275  (lipid particle)
   Genes: C5DXZ7_ZYGRC or C5E0P4_ZYGRC or C5DSL5_ZYGRC

93. TAG lipase (1-18:0, 2-16:1, 3-18:1), lipid particle (No1) (r_3275No1)
   0.00015579 prot_C5DXZ7 [cytoplasm] + pmet_r_3275 [lipid particle] -> H+ [lipid particle] + oleate [lipid particle] + diglyceride (1-18:0, 2-16:1) [lipid particle]
   Genes: C5DXZ7_ZYGRC

94. TAG lipase (1-18:0, 2-16:1, 3-18:1), lipid particle (No2) (r_3275No2)
   0.00015579 prot_C5E0P4 [cytoplasm] + pmet_r_3275 [lipid particle] -> H+ [lipid particle] + oleate [lipid particle] + diglyceride (1-18:0, 2-16:1) [lipid particle]
   Genes: C5E0P4_ZYGRC

95. TAG lipase (1-18:0, 2-16:1, 3-18:1), lipid particle (No3) (r_3275No3)
   0.00015579 prot_C5DSL5 [cytoplasm] + pmet_r_3275 [lipid particle] -> H+ [lipid particle] + oleate [lipid particle] + diglyceride (1-18:0, 2-16:1) [lipid particle]
   Genes: C5DSL5_ZYGRC

96. TAG lipase (1-18:1, 2-16:1, 3-16:0), lipid particle (arm) (arm_r_3276)
   triglyceride (1-18:1, 2-16:1, 3-16:0) + H2O -> pmet_r_3276  (lipid particle)
   Genes: C5DXZ7_ZYGRC or C5E0P4_ZYGRC or C5DSL5_ZYGRC

97. TAG lipase (1-18:1, 2-16:1, 3-16:0), lipid particle (No1) (r_3276No1)
   0.00015579 prot_C5DXZ7 [cytoplasm] + pmet_r_3276 [lipid particle] -> H+ [lipid particle] + palmitate [lipid particle] + diglyceride (1-18:1, 2-16:1) [lipid particle]
   Genes: C5DXZ7_ZYGRC

98. TAG lipase (1-18:1, 2-16:1, 3-16:0), lipid particle (No2) (r_3276No2)
   0.00015579 prot_C5E0P4 [cytoplasm] + pmet_r_3276 [lipid particle] -> H+ [lipid particle] + palmitate [lipid particle] + diglyceride (1-18:1, 2-16:1) [lipid particle]
   Genes: C5E0P4_ZYGRC

99. TAG lipase (1-18:1, 2-16:1, 3-16:0), lipid particle (No3) (r_3276No3)
   0.00015579 prot_C5DSL5 [cytoplasm] + pmet_r_3276 [lipid particle] -> H+ [lipid particle] + palmitate [lipid particle] + diglyceride (1-18:1, 2-16:1) [lipid particle]
   Genes: C5DSL5_ZYGRC

100. TAG lipase (1-18:1, 2-16:1, 3-16:1), lipid particle (arm) (arm_r_3277)
   triglyceride (1-18:1, 2-16:1, 3-16:1) + H2O -> pmet_r_3277  (lipid particle)
   Genes: C5DXZ7_ZYGRC or C5E0P4_ZYGRC or C5DSL5_ZYGRC

101. TAG lipase (1-18:1, 2-16:1, 3-16:1), lipid particle (No1) (r_3277No1)
   0.00015579 prot_C5DXZ7 [cytoplasm] + pmet_r_3277 [lipid particle] -> H+ [lipid particle] + palmitoleate [lipid particle] + diglyceride (1-18:1, 2-16:1) [lipid particle]
   Genes: C5DXZ7_ZYGRC

102. TAG lipase (1-18:1, 2-16:1, 3-16:1), lipid particle (No2) (r_3277No2)
   0.00015579 prot_C5E0P4 [cytoplasm] + pmet_r_3277 [lipid particle] -> H+ [lipid particle] + palmitoleate [lipid particle] + diglyceride (1-18:1, 2-16:1) [lipid particle]
   Genes: C5E0P4_ZYGRC

103. TAG lipase (1-18:1, 2-16:1, 3-16:1), lipid particle (No3) (r_3277No3)
   0.00015579 prot_C5DSL5 [cytoplasm] + pmet_r_3277 [lipid particle] -> H+ [lipid particle] + palmitoleate [lipid particle] + diglyceride (1-18:1, 2-16:1) [lipid particle]
   Genes: C5DSL5_ZYGRC

104. TAG lipase (1-18:1, 2-16:1, 3-18:0), lipid particle (arm) (arm_r_3278)
   triglyceride (1-18:1, 2-16:1, 3-18:0) + H2O -> pmet_r_3278  (lipid particle)
   Genes: C5DXZ7_ZYGRC or C5E0P4_ZYGRC or C5DSL5_ZYGRC

105. TAG lipase (1-18:1, 2-16:1, 3-18:0), lipid particle (No1) (r_3278No1)
   0.00015579 prot_C5DXZ7 [cytoplasm] + pmet_r_3278 [lipid particle] -> H+ [lipid particle] + stearate [lipid particle] + diglyceride (1-18:1, 2-16:1) [lipid particle]
   Genes: C5DXZ7_ZYGRC

106. TAG lipase (1-18:1, 2-16:1, 3-18:0), lipid particle (No2) (r_3278No2)
   0.00015579 prot_C5E0P4 [cytoplasm] + pmet_r_3278 [lipid particle] -> H+ [lipid particle] + stearate [lipid particle] + diglyceride (1-18:1, 2-16:1) [lipid particle]
   Genes: C5E0P4_ZYGRC

107. TAG lipase (1-18:1, 2-16:1, 3-18:0), lipid particle (No3) (r_3278No3)
   0.00015579 prot_C5DSL5 [cytoplasm] + pmet_r_3278 [lipid particle] -> H+ [lipid particle] + stearate [lipid particle] + diglyceride (1-18:1, 2-16:1) [lipid particle]
   Genes: C5DSL5_ZYGRC

108. TAG lipase (1-18:1, 2-16:1, 3-18:1), lipid particle (arm) (arm_r_3279)
   triglyceride (1-18:1, 2-16:1, 3-18:1) + H2O -> pmet_r_3279  (lipid particle)
   Genes: C5DXZ7_ZYGRC or C5E0P4_ZYGRC or C5DSL5_ZYGRC

109. TAG lipase (1-18:1, 2-16:1, 3-18:1), lipid particle (No1) (r_3279No1)
   0.00015579 prot_C5DXZ7 [cytoplasm] + pmet_r_3279 [lipid particle] -> H+ [lipid particle] + oleate [lipid particle] + diglyceride (1-18:1, 2-16:1) [lipid particle]
   Genes: C5DXZ7_ZYGRC

110. TAG lipase (1-18:1, 2-16:1, 3-18:1), lipid particle (No2) (r_3279No2)
   0.00015579 prot_C5E0P4 [cytoplasm] + pmet_r_3279 [lipid particle] -> H+ [lipid particle] + oleate [lipid particle] + diglyceride (1-18:1, 2-16:1) [lipid particle]
   Genes: C5E0P4_ZYGRC

111. TAG lipase (1-18:1, 2-16:1, 3-18:1), lipid particle (No3) (r_3279No3)
   0.00015579 prot_C5DSL5 [cytoplasm] + pmet_r_3279 [lipid particle] -> H+ [lipid particle] + oleate [lipid particle] + diglyceride (1-18:1, 2-16:1) [lipid particle]
   Genes: C5DSL5_ZYGRC

112. TAG lipase (1-16:0, 2-18:1, 3-16:0), lipid particle (arm) (arm_r_3280)
   triglyceride (1-16:0, 2-18:1, 3-16:0) + H2O -> pmet_r_3280  (lipid particle)
   Genes: C5DXZ7_ZYGRC or C5E0P4_ZYGRC or C5DSL5_ZYGRC

113. TAG lipase (1-16:0, 2-18:1, 3-16:0), lipid particle (No1) (r_3280No1)
   0.00015579 prot_C5DXZ7 [cytoplasm] + pmet_r_3280 [lipid particle] -> H+ [lipid particle] + palmitate [lipid particle] + diglyceride (1-16:0, 2-18:1) [lipid particle]
   Genes: C5DXZ7_ZYGRC

114. TAG lipase (1-16:0, 2-18:1, 3-16:0), lipid particle (No2) (r_3280No2)
   0.00015579 prot_C5E0P4 [cytoplasm] + pmet_r_3280 [lipid particle] -> H+ [lipid particle] + palmitate [lipid particle] + diglyceride (1-16:0, 2-18:1) [lipid particle]
   Genes: C5E0P4_ZYGRC

115. TAG lipase (1-16:0, 2-18:1, 3-16:0), lipid particle (No3) (r_3280No3)
   0.00015579 prot_C5DSL5 [cytoplasm] + pmet_r_3280 [lipid particle] -> H+ [lipid particle] + palmitate [lipid particle] + diglyceride (1-16:0, 2-18:1) [lipid particle]
   Genes: C5DSL5_ZYGRC

116. TAG lipase (1-16:0, 2-18:1, 3-16:1), lipid particle (arm) (arm_r_3281)
   triglyceride (1-16:0, 2-18:1, 3-16:1) + H2O -> pmet_r_3281  (lipid particle)
   Genes: C5DXZ7_ZYGRC or C5E0P4_ZYGRC or C5DSL5_ZYGRC

117. TAG lipase (1-16:0, 2-18:1, 3-16:1), lipid particle (No1) (r_3281No1)
   0.00015579 prot_C5DXZ7 [cytoplasm] + pmet_r_3281 [lipid particle] -> H+ [lipid particle] + palmitoleate [lipid particle] + diglyceride (1-16:0, 2-18:1) [lipid particle]
   Genes: C5DXZ7_ZYGRC

118. TAG lipase (1-16:0, 2-18:1, 3-16:1), lipid particle (No2) (r_3281No2)
   0.00015579 prot_C5E0P4 [cytoplasm] + pmet_r_3281 [lipid particle] -> H+ [lipid particle] + palmitoleate [lipid particle] + diglyceride (1-16:0, 2-18:1) [lipid particle]
   Genes: C5E0P4_ZYGRC